Organism: Haematobacter genomosp. 1. Proteins placed by automatic annotation (unreviewed entries).

Sub-pathway: UDP-alpha-D-glucuronate from UDP-alpha-D-glucose
Step 1 of 1: UDP-glucose 6-dehydrogenase (EC 1.1.1.22). Genes: CDV49_17430 (A0A212A7A6)
  UDP-alpha-D-glucose + 2 NAD(+) + H2O = UDP-alpha-D-glucuronate + 2 NADH + 3 H(+) [RHEA:23596]

Pathway: UDP-alpha-D-glucuronate biosynthesis (nucleotide-sugar biosynthesis) in Haematobacter genomosp. 1.
